PTPRS: predicted functional interactions
Reactome functional interaction network. Organism: Homo sapiens.

PTPRS has a predicted functional interaction (classifier score) with CSNK1G2 (0.92), PTN (0.89), PTPN7 (0.90), PTPN9 (0.90), PTPRA (0.91), PTPRB (0.98), PTPRC (0.91), PTPRD (0.96), PTPRE (0.91), PTPRF (0.98), PTPRG (0.91), PTPRJ (0.89), PTPRM (0.90), PTPRU (0.93), PTPRZ1 (0.91), RYK (0.92).